Coenzyme A biosynthesis in Slackia equolifaciens

Class: Cofactor biosynthesis. Proteins placed by automatic annotation (unreviewed entries).

Sub-pathway: CoA from (R)-pantothenate
Step 1 of 5: pantothenate kinase (EC 2.7.1.33). Genes: coaX (DMP06_02670, A0A3N0B303)
  (R)-pantothenate + ATP = (R)-4'-phosphopantothenate + ADP + H(+) [RHEA:16373]
Step 3 of 5: phosphopantothenoylcysteine decarboxylase (EC 4.1.1.36); phosphopantothenate--cysteine ligase (CTP) (EC 6.3.2.5). Genes: coaBC (DMP06_02675, A0A3N0B369)
  N-[(R)-4-phosphopantothenoyl]-L-cysteine + H(+) = (R)-4'-phosphopantetheine + CO2 [RHEA:16793]
  (R)-4'-phosphopantothenate + L-cysteine + CTP = N-[(R)-4-phosphopantothenoyl]-L-cysteine + CMP + diphosphate + H(+) [RHEA:19397]
Step 4 of 5: pantetheine-phosphate adenylyltransferase (EC 2.7.7.3). Genes: coaD (DMP06_03405, A0A3N0B1N4)
  (R)-4'-phosphopantetheine + ATP + H(+) = 3'-dephospho-CoA + diphosphate [RHEA:19801]
Step 5 of 5: dephospho-CoA kinase (EC 2.7.1.24). Genes: coaE (DMP06_01405, A0A3N0B4P7)
  3'-dephospho-CoA + ATP = ADP + CoA + H(+) [RHEA:18245]
